Organism: Chryseobacterium soldanellicola. Proteins placed by automatic annotation (unreviewed entries).

Sub-pathway: L-tryptophan from chorismate
Step 2 of 5: anthranilate phosphoribosyltransferase (EC 2.4.2.18). Genes: trpD (SAMN05421664_0236, A0A1H0XTS8)
  N-(5-phospho-beta-D-ribosyl)anthranilate + diphosphate = 5-phospho-alpha-D-ribose 1-diphosphate + anthranilate [RHEA:11768]
Step 3 of 5: phosphoribosylanthranilate isomerase (EC 5.3.1.24). Genes: trpF (SAMN05421664_0239, A0A1H0XT71)
  N-(5-phospho-beta-D-ribosyl)anthranilate = 1-(2-carboxyphenylamino)-1-deoxy-D-ribulose 5-phosphate [RHEA:21540]
Step 4 of 5: indole-3-glycerol-phosphate synthase (EC 4.1.1.48). Genes: trpC (SAMN05421664_0238, A0A1H0XT62)
  1-(2-carboxyphenylamino)-1-deoxy-D-ribulose 5-phosphate + H(+) = (1S,2R)-1-C-(indol-3-yl)glycerol 3-phosphate + CO2 + H2O [RHEA:23476]
Step 5 of 5: tryptophan synthase (EC 4.2.1.20). Genes: trpB (SAMN05421664_0241, A0A1H0XT74), trpA (SAMN05421664_0243, A0A1H0XT88)
  (1S,2R)-1-C-(indol-3-yl)glycerol 3-phosphate + L-serine = D-glyceraldehyde 3-phosphate + L-tryptophan + H2O [RHEA:10532]

Pathway: L-tryptophan biosynthesis (amino-acid biosynthesis) in Chryseobacterium soldanellicola.
